MapMan bin: Cellular respiration > oxidative phosphorylation > NADH dehydrogenase complex > non-core modules > component NDUFC2
Species: Punica granatum
Database: MapMan bin assignment (PLAZA 5.0)
Identifier: 2.4.1.4.7
Parent bin: Cellular respiration > oxidative phosphorylation > NADH dehydrogenase complex > non-core modules

Genes assigned to this bin (1):
- PGR042G1348
